Clusters of the STRING functional association network
Organism: Hungatella hathewayi

Mixed, incl. Response to osmotic stress, and Sucrose/Glucosylglycerate phosphorylase-related: CUO13845.1, ycjO_10, ycjP_36, ugpC_5, mngB_4, gtfA_2, treF
Mixed, incl. DNA topoisomerase, type IIA-like domain superfamily, and DNA replication initiation: dnaA, dnaN, CUO77755.1, recF, gyrB_2, gyrA_2
Mixed, incl. Putative sugar diacid recognition, and Alcohol dehydrogenase-like, C-terminal: CUO13670.1, CUO13703.1, ycjS_3, kojP_3, cdaR_2
Mostly uncharacterized, incl. N-acylglucosamine 2-epimerase (GlcNAc 2-epimerase), and G5 domain: yeiH, cmpR_4, CUO99357.1, CUO99370.1, CUO99404.1, ycjO_32, ycjP_92, CUO99490.1, betC_12, xylR1, CUO99613.1
Mixed, incl. N-acylglucosamine 2-epimerase (GlcNAc 2-epimerase), and D-xylose metabolic process: CUO99404.1, ycjO_32, ycjP_92, CUO99490.1, betC_12, xylR1
Mostly uncharacterized, incl. Carbon utilization, and Regulation of translational initiation: yqjA, yigZ, CUO30558.1, CUO30575.1, ypdA_15, CUO30635.1, ycjP_41, ugpA_35, ycdF, CUO30771.1, CUO96401.1, gph_2, CUP45583.1
Mixed, incl. Glycosyl hydrolases family 32 N-terminal domain, and Beta-L-arabinofuranosidase, GH127: CUO30558.1, CUO30575.1, ypdA_15, CUO30635.1, ycjP_41, ugpA_35
Mixed, incl. Inositol catabolic process, and Xylose isomerase-like TIM barrel: CUN65517.1, iolS_4, afr_2, CUO28123.1, CUO28145.1, ydhF_1, CUO28213.1, CUO42899.1, ycjS_5, iolE_1, gfo_1, yvaA_1, cycB_6, iolE_2, gfo_2, iolE_3, ycjP_54, araP1_2, CUO47264.1, nag3_1, uidB_7, CUO58617.1, ydgJ_2, ycjS_6, CUO58705.1, CUO58733.1, afr_3, ycjS_7, CUO68326.1, iolE_1-2, afr_4, CUO68392.1, ugpA_55, ycjP_67, CUO69453.1, CUO69482.1, CUO69508.1, CUO69527.1, CUO70314.1, CUO71290.1, ycjS_8, ycjS_9, asbF, CUO83124.1, CUO86199.1, yehU_28, CUO86247.1, afr_6, gfo_3, CUO86331.1, ycjS_10, pflA1, hpdB_2, CUO86439.1, afr_7, afr_8, yvaA_2, iolG, CUP23372.1
Inositol catabolic process, and Xylose isomerase-like, TIM barrel domain: CUN65517.1, iolS_4, afr_2, ycjS_5, iolE_1, gfo_1, yvaA_1, cycB_6, iolE_2, gfo_2, iolE_3, ycjP_54, araP1_2, CUO47264.1, nag3_1, uidB_7, CUO58617.1, ydgJ_2, ycjS_6, CUO58705.1, CUO58733.1, afr_3, ycjS_7, CUO68326.1, iolE_1-2, afr_4, CUO68392.1, CUO71290.1, ycjS_8, ycjS_9, asbF, CUO86199.1, yehU_28, CUO86247.1, afr_6, gfo_3, CUO86331.1, ycjS_10, pflA1, hpdB_2, CUO86439.1, afr_7, afr_8, yvaA_2, iolG, CUP23372.1
Inositol catabolic process, and Xylose isomerase-like, TIM barrel domain: iolS_4, afr_2, ycjS_5, iolE_1, gfo_1, yvaA_1, cycB_6, iolE_2, gfo_2, iolE_3, ycjP_54, araP1_2, CUO47264.1, nag3_1, uidB_7, CUO58617.1, ydgJ_2, ycjS_6, CUO58705.1, CUO58733.1, afr_3, ycjS_7, CUO68326.1, iolE_1-2, afr_4, CUO68392.1, CUO71290.1, ycjS_8, ycjS_9, asbF, ycjS_10, afr_7, afr_8, yvaA_2, iolG
Inositol catabolic process, and Xylose isomerase-like, TIM barrel domain: iolS_4, afr_2, ycjS_5, uidB_7, CUO58617.1, ydgJ_2, ycjS_6, CUO58705.1, CUO58733.1, afr_3, ycjS_7, CUO68326.1, iolE_1-2, afr_4, CUO68392.1, CUO71290.1, ycjS_8, ycjS_9, asbF, ycjS_10, afr_7, afr_8, yvaA_2, iolG
Gfo/Idh/MocA-like oxidoreductase, C-terminal, and Xylose isomerase-like, TIM barrel domain: uidB_7, CUO58617.1, ydgJ_2, ycjS_6, CUO58705.1, CUO58733.1, ycjS_7, CUO68326.1, iolE_1-2, afr_4, CUO68392.1, CUO71290.1, ycjS_8, ycjS_9, asbF, ycjS_10, yvaA_2
Gfo/Idh/MocA-like oxidoreductase, C-terminal, and Xylose isomerase-like, TIM barrel domain: ycjS_7, CUO68326.1, iolE_1-2, afr_4, CUO68392.1, CUO71290.1, ycjS_8, ycjS_9, asbF, ycjS_10, yvaA_2
Xylose isomerase-like, TIM barrel domain, and Gfo/Idh/MocA-like oxidoreductase, C-terminal: ycjS_7, CUO68326.1, iolE_1-2, afr_4, CUO68392.1
Lactose permease-like, and Gfo/Idh/MocA-like oxidoreductase, C-terminal: uidB_7, CUO58617.1, ydgJ_2, ycjS_6, CUO58705.1
Mixed, incl. Biosynthesis of siderophore group nonribosomal peptides, and Protein of unknown function DUF4838: iolE_1, gfo_1, yvaA_1, cycB_6, iolE_2, gfo_2, iolE_3, ycjP_54, araP1_2, CUO47264.1, nag3_1
Mixed, incl. Biosynthesis of siderophore group nonribosomal peptides, and Homoserine dehydrogenase, NAD binding domain: iolE_1, gfo_1, yvaA_1, iolE_2, gfo_2, iolE_3
Mixed, incl. Transposase domain (DUF772), and Homoserine kinase activity: CUN65517.1, CUO86199.1, yehU_28, CUO86247.1, afr_6, gfo_3, CUO86331.1, pflA1, hpdB_2, CUO86439.1, CUP23372.1
Inositol catabolic process, and Ascorbate and aldarate metabolism: yehU_28, CUO86247.1, afr_6, gfo_3, CUO86331.1
DNA-directed DNA polymerase activity, and Single-strand binding protein family: polC_1, rnhA, priA, CUN98382.1, ssb, ssbB_1, dnaE, polC_2, ssbB_2, dnaX_1, dnaX_2, polC_3
Mixed, incl. Cobalt ion binding, and Lipase activity: CUO28123.1, CUO28145.1, ydhF_1, CUO28213.1, CUO42899.1, ugpA_55, ycjP_67, CUO69453.1, CUO69482.1, CUO69508.1, CUO69527.1, CUO70314.1, CUO83124.1
Mixed, incl. MoaA/NifB/PqqE, iron-sulphur binding, conserved site, and Glycosyl hydrolase family 57: ugpA_55, ycjP_67, CUO69482.1, CUO69508.1, CUO69527.1
DNA polymerase complex, and DNA polymerase III, alpha subunit: polC_1, CUN98382.1, dnaE, dnaX_1, dnaX_2
Mixed, incl. Glyoxalase/Bleomycin resistance protein/Dioxygenase superfamily, and Enoyl-(Acyl carrier protein) reductase: CUN79914.1, ycjP_26, ugpA_20, CUN80022.1, CUN80052.1, CUN80096.1, xecD_1, bglA_1, ycjS_2, CUN80300.1
Glyoxalase/Bleomycin resistance protein/Dioxygenase superfamily, and Carbohydrate transmembrane transporter activity: ycjP_26, ugpA_20, CUN80022.1, CUN80052.1, CUN80096.1
Mostly uncharacterized, incl. Tautomerase/MIF superfamily, and Biosynthesis of siderophore group nonribosomal peptides: btr_2, ypdA_2, CUN44158.1, ugpA_5, ycjP_7, CUN44238.1, CUN44265.1, afr_1, CUN44357.1, CUN44383.1, CUO53358.1, CUO53382.1
Mixed, incl. Biosynthesis of siderophore group nonribosomal peptides, and Oxidoreductase family, C-terminal alpha/beta domain: CUN44158.1, ugpA_5, ycjP_7, CUN44238.1, CUN44265.1, afr_1
Mixed, incl. Electron transport, and ApbE family: CUN54648.1, CUN54666.1, CUN54703.1, apbE_1, rnfC, nqrB, rnfG, rnfE, rnfA, rnfB, CUO38201.1, ypdA_24, CUO92719.1, CUO92745.1, ycjO_28, ycjP_86, CUO92808.1, apbE_2, CUO92847.1, apbE_3
Electron transport, and ApbE family: CUN54648.1, CUN54666.1, CUN54703.1, apbE_1, rnfC, nqrB, rnfG, rnfE, rnfA, rnfB, apbE_3
Electron transport: rnfC, nqrB, rnfG, rnfE, rnfB
Mixed, incl. ApbE family, and FMN binding: CUO92745.1, ycjO_28, ycjP_86, CUO92808.1, apbE_2, CUO92847.1
Mixed, incl. ABC-2 transporter-like, and GlcNAc-PI de-N-acetylase: CUN70925.1, pbpE_2, CUO98423.1, CUO98448.1, ybhF_10, ybhF_12, CUP24865.1, CUP24961.1, CUP24987.1, CUP25014.1, ypdA_28, ugpA_79, ycjP_104, CUP25184.1, CUP25215.1, gutB_1, dgoD_3, ulaG_3, proA_5
Mostly uncharacterized, incl. GlcNAc-PI de-N-acetylase, and Lactone metabolic process: CUP24987.1, CUP25014.1, ypdA_28, ugpA_79, ycjP_104, CUP25184.1, CUP25215.1, gutB_1, dgoD_3, ulaG_3, proA_5
Mixed, incl. GlcNAc-PI de-N-acetylase, and Lactone metabolic process: CUP25184.1, CUP25215.1, gutB_1, dgoD_3, ulaG_3, proA_5
Single-strand binding protein family, and Primosome: rnhA, priA, ssb, ssbB_1, ssbB_2
ABC-2 transporter-like, and ABC-2 family transporter protein: CUO98423.1, CUO98448.1, ybhF_10, ybhF_12, CUP24865.1, CUP24961.1
Mostly uncharacterized, incl. Helix_turn_helix, Arsenical Resistance Operon Repressor, and Helix_turn_helix multiple antibiotic resistance protein: acrR, CUO26766.1, ybhF_5, CUO26808.1, CUO60023.1, CUO60366.1, malE_2, ugpA_53, ycjP_63, ebgA_2, CUO65954.1, CUO65982.1, CUO65992.1, CUO66020.1, frmB_2, CUP34579.1, CUP38604.1, patB_1, steT, CUP38709.1, ywqN_5, CUP38772.1, HipB, mexR
Mixed, incl. Helix_turn_helix, Arsenical Resistance Operon Repressor, and Helix_turn_helix multiple antibiotic resistance protein: acrR, CUO26766.1, ybhF_5, CUO26808.1, CUO60023.1, CUO60366.1, malE_2, ugpA_53, ycjP_63, ebgA_2, CUO65954.1, CUO65982.1, CUO65992.1, CUO66020.1, frmB_2, CUP34579.1, CUP38709.1, mexR
Mixed, incl. Helix_turn_helix, Arsenical Resistance Operon Repressor, and ABC-2 family transporter protein: acrR, CUO26766.1, ybhF_5, CUO26808.1, CUO60023.1, CUO60366.1, malE_2, ugpA_53, ycjP_63, ebgA_2, CUP34579.1, mexR
Mixed, incl. HTH ArsR-type DNA-binding domain, and Glycoside hydrolase, family 2, immunoglobulin-like beta-sandwich: CUO60366.1, malE_2, ugpA_53, ycjP_63, ebgA_2
